Organism: Mus musculus (translated from human by orthology)
Evidence: text mining, prediction, high-throughput screens or automatic expansion of pathway diagrams; not curated as such by hand

Text-mined or predicted regulation:
Transcription factors without a cited paper, each regulates transcription of [this gene product]: Cebpa, E2f1, E2f4, Egr1, Esr1, Ets1, Fos, Foxa1, Gata2, Gata3, Hnf4a, Mitf, Prdm14, Spi1, Tfap2c [PAZAR, DoRothEA confidence D]; Ctcf, Stat1 [ARACNe-GTEx, PAZAR, DoRothEA confidence D]; Ep300 [ENCODE-proximal]; Klf1, Kmt2a, Nfe2 [ReMap, DoRothEA confidence D]; Myc [RegNetwork, TRED, DoRothEA confidence D]; Nfkb1 [ARACNe-GTEx, ReMap, DoRothEA confidence C]

Target: Ptdss1
Identifier: Q99LH2
Protein name: Phosphatidylserine synthase 1